Organism: Cadophora malorum. Proteins placed by automatic annotation (unreviewed entries).

Sub-pathway: (R,R)-butane-2,3-diol from pyruvate
Step 2 of 3: acetolactate decarboxylase (EC 4.1.1.5). Genes: IFR04_012205 (A0A8H7W4A4)
  (2S)-2-acetolactate + H(+) = (R)-acetoin + CO2 [RHEA:21580]

Pathway: (R,R)-butane-2,3-diol biosynthesis (polyol metabolism) in Cadophora malorum.
